Selenocompound metabolism - Glutamicibacter halophytocola
KEGG pathway gar00450
Organism: Glutamicibacter halophytocola (Prokaryotes > Bacteria > Actinomycetota > Glutamicibacter)
Derived from the reference map by orthology, which does not show that the pathway is active here.
Class: Metabolism > Metabolism of other amino acids

[Reactions]
L-Selenocysteine => L-Alanine + Hydrogen selenide. L-Selenocysteine + Reduced acceptor <=> Hydrogen selenide + L-Alanine + Acceptor (R03599, EC 4.4.1.16). Catalysed by cysteine desulfurase / selenocysteine lyase: AOZ07_04420.
Selenate => Adenylyl selenate. ATP + Selenate <=> Diphosphate + Adenylyl selenate (R04929, EC 2.7.7.4). Catalysed by sulfate adenylyltransferase subunit 1: AOZ07_09540; sulfate adenylyltransferase subunit 2: AOZ07_09545.
L-Selenocysteine => L-Selenocystathionine. O-Phosphorylhomoserine + L-Selenocysteine <=> L-Selenocystathionine + Orthophosphate (R04944, EC 2.5.1.48). Catalysed by cystathionine gamma-synthase: AOZ07_02710, AOZ07_03875, AOZ07_12390.
Selenohomocysteine => L-Selenomethionine. Selenohomocysteine + 5-Methyltetrahydropteroyltri-L-glutamate <=> L-Selenomethionine + Tetrahydropteroyltri-L-glutamate (R09365, EC 2.1.1.14). Catalysed by 5-methyltetrahydropteroyltriglutamate--homocysteine methyltransferase: AOZ07_03855.
L-Selenomethionine => Selenomethionyl-tRNA(Met). ATP + L-Selenomethionine + tRNA(Met) <=> AMP + Diphosphate + Selenomethionyl-tRNA(Met) (R04773, EC 6.1.1.10). Catalysed by methionyl-tRNA synthetase: AOZ07_07370.
L-Selenocysteine => L-Selenocystathionine. O-Succinyl-L-homoserine + L-Selenocysteine <=> L-Selenocystathionine + Succinate (R04946, EC 2.5.1.48). Catalysed by cystathionine gamma-synthase: AOZ07_02710, AOZ07_03875, AOZ07_12390.
Selenite => Hydrogen selenide. Hydrogen selenide + 3 NADP+ + 3 H2O <=> Selenite + 3 NADPH + 5 H+ (R03596, EC 1.8.1.9). Catalysed by thioredoxin reductase (NADPH): AOZ07_17915.
Methylselenic acid => Methaneselenol. 2 NADPH + 2 H+ + Methylselenic acid <=> 2 NADP+ + 2 H2O + Methaneselenol (R09372, EC 1.8.1.9). Catalysed by thioredoxin reductase (NADPH): AOZ07_17915.
